# Fluorobenzoate degradation - Thauera humireducens Piv1
KEGG pathway thau00364
Organism: Thauera humireducens Piv1 (Prokaryotes > Bacteria > Betaproteobacteria > Thauera)
Projected from a reference pathway through KEGG orthologs, so not all of it need apply to this organism.
Class: Metabolism > Xenobiotics biodegradation and metabolism

[Reactions]
* 5-Fluoromuconolactone => 2-Maleylacetate. 5-Fluoromuconolactone + H2O <=> 2-Maleylacetate + Hydrofluoric acid (R08120, EC 3.1.1.45). Catalysed by carboxymethylenebutenolidase: ysgA (C4PIVTH_0789).
* 4-Fluoromuconolactone => 2-Maleylacetate. 4-Fluoromuconolactone + H2O <=> 2-Maleylacetate + Hydrofluoric acid (R08121, EC 3.1.1.45). Catalysed by carboxymethylenebutenolidase: ysgA.
